Nicotinate and nicotinamide metabolism in Neosartorya fischeri (strain ATCC 1020 / DSM 3700 / FGSC A1164 / NRRL 181)
Subsystem of Path2Models BMID000000141282, a genome-scale metabolic model of Neosartorya fischeri (strain ATCC 1020 / DSM 3700 / FGSC A1164 / NRRL 181). It holds 15 reactions and 12 genes.
The model assigns no subsystems; reactions are grouped by the KEGG pathway of their KEGG reaction, so a group may be only a fragment of its pathway. Arrows are two-way because the pipeline did not curate directions.

1. Nicotinate-nucleotide:pyrophosphate phosphoribosyltransferase (carboxylating), EC 2.4.2.19
   2 H(+) + 5-phosphoribosyl diphosphate + quinolinate(2-) <-> diphosphate(3-) + CO(2) + nicotinate beta-D-ribonucleotide  (intracellular)
   Genes: NFIA_071480
   KEGG R03348

2. ATP:beta-D-ribosylnicotinate 5-phosphotransferase, EC 2.7.1.173
   H(+) + nicotinate beta-D-ribonucleotide + ADP <-> beta-D-ribosylnicotinate + ATP  (intracellular)
   Genes: NFIA_104840
   KEGG R03347

3. Nicotinate D-ribonucleoside:orthophosphate ribosyltransferase, EC 2.4.2.1
   H(+) + nicotinate + alpha-D-ribose 1-phosphate(2-) <-> beta-D-ribosylnicotinate + phosphate  (intracellular)
   Genes: NFIA_051890
   KEGG R02295

4. nicotinate D-ribonucleoside ribohydrolase, EC 3.2.2.3
   H(+) + nicotinate + beta-D-ribose <-> beta-D-ribosylnicotinate + H2O  (intracellular)
   Genes: NFIA_019240
   KEGG R10046

5. ATP:nicotinamide-nucleotide adenylyltransferase, EC 2.7.7.1, 2.7.7.18
   H(+) + nicotinate beta-D-ribonucleotide + ATP <-> diphosphate(3-) + deamido-NAD(2-)  (intracellular)
   Genes: NFIA_054520
   KEGG R03005

6. Deamido-NAD+:L-glutamine amido-ligase (AMP-forming), EC 6.3.1.5, 6.3.5.1
   H2O + ATP + deamido-NAD(2-) + L-glutamine zwitterion <-> H(+) + diphosphate(3-) + AMP + NAD(+) + L-glutamate  (intracellular)
   Genes: NFIA_038760
   KEGG R00257

7. ATP:nicotinamide-nucleotide adenylyltransferase, EC 2.7.7.1, 2.7.7.18
   H(+) + ATP + beta-nicotinamide D-ribonucleotide <-> diphosphate(3-) + NAD(+)  (intracellular)
   Genes: NFIA_054520
   KEGG R00137

8. NADPH:NAD+ oxidoreductase, EC 1.6.1.1, 1.6.1.2
   NADPH + NAD(+) <-> NADH(2-) + NADP(+)  (intracellular)
   Genes: NFIA_039320
   KEGG R00112

9. ATP:NAD+ 2'-phosphotransferase, EC 2.7.1.23
   H(+) + NADP(+) + ADP <-> ATP + NAD(+)  (intracellular)
   Genes: NFIA_039320
   KEGG R00104

10. NAD nucleosidase, mitochondrial, EC 3.2.2.5, 3.2.2.6, 3.5.1.-
   H2O + NAD(+) <-> H(+) + nicotinamide + ADP-D-ribose  (intracellular)
   Genes: NFIA_001090 or NFIA_015110 or NFIA_082620 or NFIA_104130
   KEGG R00102

11. N-Ribosylnicotinamide:orthophosphate ribosyltransferase, EC 2.4.2.1
   H(+) + nicotinamide + alpha-D-ribose 1-phosphate(2-) <-> beta-nicotinamide D-riboside + phosphate  (intracellular)
   Genes: NFIA_051890
   KEGG R02294

12. ATP:N-ribosylnicotinamide 5'-phosphotransferase, EC 2.7.1.22
   H(+) + beta-nicotinamide D-ribonucleotide + ADP <-> beta-nicotinamide D-riboside + ATP  (intracellular)
   Genes: NFIA_104840
   KEGG R02324

13. N-ribosylnicotinamide ribohydrolase, EC 3.2.2.1, 3.2.2.3
   H(+) + nicotinamide + beta-D-ribose <-> beta-nicotinamide D-riboside + H2O  (intracellular)
   Genes: NFIA_019240
   KEGG R01273

14. deamido-NAD+:ammonia ligase (AMP-forming), EC 6.3.1.5, 6.3.5.1
   H(+) + diphosphate(3-) + AMP + NAD(+) <-> NH4(+) + ATP + deamido-NAD(2-)  (intracellular)
   Genes: NFIA_038760
   KEGG R00189

15. Nicotinate D-ribonucleotide:diphosphate phosphoribosyltransferase, EC 2.4.2.11
   H(+) + nicotinate + 5-phosphoribosyl diphosphate <-> diphosphate(3-) + nicotinate beta-D-ribonucleotide  (intracellular)
   Genes: NFIA_114610
   KEGG R01724